Organism: Mus musculus (translated from human by orthology)

Regulation collected from pathway and interaction resources:
Atr acts on [this gene product] [SPIKE; PMID 17478428]
Ar (Androgen receptor) regulates transcription of [this gene product] [HTRIdb; PMID 20610535]
Binding partners, no direction known: Ruvbl2 [HINT, SPIKE; PMID 17353931, 35271311, 17145710]

Target: Plod2
Identifier: Q9R0B9
Protein name: Procollagen-lysine,2-oxoglutarate 5-dioxygenase 2